Cell cycle organisation > mitosis and meiosis > metaphase to anaphase transition > Anaphase-Promoting Complex/Cyclosome (APC/C)-dependent ubiquitination > APC/C E3 ubiquitin protein ligase complex > platform subcomplex > component APC1
Trifolium pratense, MapMan bin assignment (PLAZA 5.0)

Identifier: 13.3.3.1.1.1.1
Parent bin: Cell cycle organisation > mitosis and meiosis > metaphase to anaphase transition > Anaphase-Promoting Complex/Cyclosome (APC/C)-dependent ubiquitination > APC/C E3 ubiquitin protein ligase complex > platform subcomplex

Genes assigned to this bin (1):
- TPR.G38386
